MapMan bin: RNA biosynthesis > RNA polymerase III-dependent transcription > TFIIIc transcription factor complex > component TFC2/YY1
Species: Oryza sativa Kitaake
Database: MapMan bin assignment (PLAZA 5.0)
Identifier: 15.4.4.2
Parent bin: RNA biosynthesis > RNA polymerase III-dependent transcription > TFIIIc transcription factor complex

Genes assigned to this bin (2):
- OsKitaake05g004800
- OsKitaake02g204500
